Organism: Spirodela polyrhiza
Source: MapMan bin assignment (PLAZA 5.0)

Genes assigned to this bin (1):
- Spipo3G0096100

MapMan bin: Protein biosynthesis > ribosome biogenesis > rRNA biosynthesis > rRNA transcription > rDNA transcriptional regulator (MAS2)
Identifier: 17.1.1.1.3
Parent bin: Protein biosynthesis > ribosome biogenesis > rRNA biosynthesis > rRNA transcription
